A KEGG organism pathway
Organism: Parvimonas pharyngis G1604
The steps and any description are KEGG's general ones. This genome's genes are matched to them by orthology.
Only part of this genome's gene assignments is listed here.

[Reactions]
  Enzyme N6-(dihydrolipoyl)lysine <=> Enzyme N6-(lipoyl)lysine. Enzyme N6-(dihydrolipoyl)lysine + NAD+ <=> Enzyme N6-(lipoyl)lysine + NADH + H+ (R07618, EC 1.8.1.4). Catalysed by dihydrolipoyl dehydrogenase: lpdA (ACP4DX_02570), lpdA (ACP4DX_05405).
  Phosphoenolpyruvate => Pyruvate. ATP + Pyruvate <=> ADP + Phosphoenolpyruvate (R00200, EC 2.7.1.40). Catalysed by pyruvate kinase: pyk (ACP4DX_04055).
  Phosphoenolpyruvate => Pyruvate. Nucleoside triphosphate + Pyruvate <=> NDP + Phosphoenolpyruvate (R02320, EC 2.7.1.40). Catalysed by pyruvate kinase: pyk.
  (S)-Malate <=> Fumarate. (S)-Malate <=> Fumarate + H2O (R01082, EC 4.2.1.2). Catalysed by fumarate hydratase, class II: fumC (ACP4DX_07115).

This pathway is Pyruvate metabolism - Parvimonas pharyngis G1604.
KEGG pathway pphg00620
Class: Metabolism > Carbohydrate metabolism
